L-histidine degradation into L-glutamate in Pseudomonas oryzae

Class: Amino-acid degradation. Proteins placed by automatic annotation (unreviewed entries).

Sub-pathway: N-formimidoyl-L-glutamate from L-histidine
Step 1 of 3: histidine ammonia-lyase (EC 4.3.1.3). Genes: hutH (SAMN05216221_3636, A0A1H1Y2G1)
  L-histidine = trans-urocanate + NH4(+) [RHEA:21232]
Step 2 of 3: urocanate hydratase (EC 4.2.1.49). Genes: hutU (SAMN05216221_3637, A0A1H1Y2M1)
  4-imidazolone-5-propanoate = trans-urocanate + H2O [RHEA:13101]
Step 3 of 3: imidazolonepropionase (EC 3.5.2.7). Genes: hutI (SAMN05216221_3639, A0A1H1Y2U0)
  4-imidazolone-5-propanoate + H2O = N-formimidoyl-L-glutamate [RHEA:23660]

Sub-pathway: L-glutamate from N-formimidoyl-L-glutamate (hydrolase route)
Step 1 of 1: formimidoylglutamase (EC 3.5.3.8). Genes: SAMN05216221_3638 (A0A1H1Y2R5)
  N-formimidoyl-L-glutamate + H2O = formamide + L-glutamate [RHEA:22492]
